Organism: Sitophilus oryzae. Proteins placed by automatic annotation (unreviewed entries).

Sub-pathway: FMN from riboflavin (ATP route)
Step 1 of 1: riboflavin kinase (EC 2.7.1.26). Genes: LOC115889289 (A0A6J2YP14)
  riboflavin + ATP = FMN + ADP + H(+) [RHEA:14357]

Pathway: FMN biosynthesis (cofactor biosynthesis) in Sitophilus oryzae.
